One subsystem of EMBL GEMs Alicyclobacillus mali NBRC 102425, a genome-scale metabolic model of Alicyclobacillus mali NBRC 102425: 6 reactions and 4 genes.
The model file names no subsystems; reactions are grouped by the subsystem or pathway that their identifiers have in BiGG, VMH, KEGG or MetaCyc, so a group may be only a fragment of its pathway.

1. Lysine oxygenase, EC 1.13.12.2
   L-Lysine + O2 => CO2 + H+ + H2O + 5-Aminopentanamide  (cytosol)

2. APENTAMAH, EC 3.5.1.30
   H2O + 5-Aminopentanamide => 5-Aminopentanoate + Ammonia  (cytosol)
   Genes: WP_082743850.1

3. 5-aminopentanoate:2-oxoglutarate aminotransferase, EC 2.6.1.48
   2-Oxoglutarate + 5-Aminopentanoate <=> L-Glutamate + 5-Oxopentanoate  (cytosol)
   Genes: WP_067845973.1

4. Glutarate-semialdehyde:NAD+ oxidoreductase, EC 1.2.1.20
   H2O + NAD+ + 5-Oxopentanoate => 2 H+ + NADH + Glutarate  (cytosol)
   Genes: WP_008340254.1 or WP_067847574.1

5. Glutaryl-CoA synthetase, EC 6.2.1.6
   ATP + CoA + Glutarate => ADP + Phosphate + Glutaryl-CoA  (cytosol)

6. Glutaryl-CoA dehydrogenase (citosol), EC 1.3.99.7
   FAD + H+ + Glutaryl-CoA => Crotonoyl-CoA + CO2 + FADH2  (cytosol)

Genes: WP_082743850.1, WP_067845973.1, WP_008340254.1, WP_067847574.1

Subsystem: Lysine metabolism